Protein homeostasis > ubiquitin-proteasome system > ubiquitin-fold protein conjugation > URM conjugation > ubiquitin-fold protein (URM1)
Avicennia marina, MapMan bin assignment (PLAZA 5.0)

Identifier: 19.2.2.7.1
Parent bin: Protein homeostasis > ubiquitin-proteasome system > ubiquitin-fold protein conjugation > URM conjugation

Genes assigned to this bin (2):
- MSTRG.25406
- MSTRG.1480
